Phytohormone action > auxin > conjugation and degradation > indole-3-acetic acid carboxyl methyltransferase (MES17)
Oryza brachyantha, MapMan bin assignment (PLAZA 5.0)

Identifier: 11.2.3.2
Parent bin: Phytohormone action > auxin > conjugation and degradation

Genes assigned to this bin (1):
- LOC102701487 (methylesterase 17-like)
